A KEGG organism pathway
Organism: Clostridium septicum (Prokaryotes > Bacteria > Clostridia > Clostridium)
The steps and any description are KEGG's general ones. This genome's genes are matched to them by orthology.

## Interactions and regulation (reference wiring, genes placed by orthology)
- Key: -> activation, -| inhibition, => induced expression, =| repressed expression, --- binding, -+- dissociation, ..> indirect effect, -/- lost interaction, ... state change.
- CP523_02745 [cheA] -> CP523_02735 [cheY]; CP523_02755 [cheB] (phosphorylation)
- CP523_02755 [cheB] -> CP523_00520 [mcp] group (CP523_00520 [mcp], CP523_01400 [mcp], CP523_03600 [mcp], CP523_03675 [mcp], CP523_03745 [mcp], CP523_04615 [mcp], CP523_06050 [mcp], CP523_10800 [mcp], CP523_11555 [mcp], CP523_13015 [mcp], CP523_14310 [mcp]) (demethylation, inhibition)
- CP523_00520 [mcp] group -> the complex of CP523_02730 [cheW]/CP523_02765 [cheW] + CP523_02745 [cheA]
- CP523_02735 [cheY] ..> the complex of CP523_02720 [fliN] + CP523_02725 [fliM] + CP523_02610 [fliG]
- CP523_02735 [cheY] -+- CP523_02740 [cheC]
- CP523_02740 [cheC] --- CP523_02760 [cheD]
- CP523_02760 [cheD] -> CP523_00520 [mcp] group
- the complex of CP523_02720 [fliN] + CP523_02725 [fliM] + CP523_02610 [fliG] ..> the complex of CP523_02565 [motA] + CP523_02560 [motB]
- CP523_02750 [cheR] -> CP523_00520 [mcp] group (methylation, inhibition)
- CP523_02720 [fliN] -| CP523_02735 [cheY] (dephosphorylation)
- D-Ribose -> CP523_03500 [rbsB]
- D-Galactose -> CP523_14715 [mglB]/CP523_14745 [mglB]

## Genes
- CP523_00520: methyl-accepting chemotaxis protein [K03406]
- CP523_01400: hypothetical protein [K03406]
- CP523_03600: methyl-accepting chemotaxis protein [K03406]
- CP523_03675: chemotaxis protein [K03406]
- CP523_03745: methyl-accepting chemotaxis protein [K03406]
- CP523_04615: chemotaxis protein [K03406]
- CP523_06050: hypothetical protein [K03406]
- CP523_10800: methyl-accepting chemotaxis protein [K03406]
- CP523_11555: methyl-accepting chemotaxis protein [K03406]
- CP523_13015: methyl-accepting chemotaxis protein [K03406]
- CP523_14310: chemotaxis protein [K03406]
- CP523_03500: D-ribose ABC transporter substrate-binding protein [K10439]
- CP523_14715: galactose ABC transporter substrate-binding protein [K10540]
- CP523_14745: galactose ABC transporter substrate-binding protein [K10540]
- CP523_02745: chemotaxis protein CheA [K03407; EC 2.7.13.3]
- CP523_02730: chemotaxis protein CheW [K03408]
- CP523_02765: chemotaxis protein CheW [K03408]
- CP523_02735: response regulator [K03413]
- CP523_02740: chemotaxis protein CheC [K03410]
- CP523_02755: chemotaxis protein CheB [K03412; EC 3.1.1.61, 3.5.1.44]
- CP523_02760: chemotaxis protein CheD [K03411; EC 3.5.1.44]
- CP523_02750: chemotaxis protein CheR [K00575; EC 2.1.1.80]
- CP523_02610: flagellar motor switch protein FliG [K02410]
- CP523_02725: flagellar motor switch protein FliM [K02416]
- CP523_02720: flagellar motor switch phosphatase FliY [K02417]
- CP523_02565: motility protein A [K02556]
- CP523_02560: chemotaxis protein MotB [K02557]

Name of this pathway: Bacterial chemotaxis - Clostridium septicum
KEGG pathway csep02030
Class: Cellular Processes > Cell motility

Chemotaxis is the process by which cells sense chemical gradients in their environment and then move towards more favorable conditions. In chemotaxis, events at the receptors control autophosphorylation of the CheA histidine kinase, and the phosphohistidine is the substrate for the response regulator CheY, which catalyzes the transfer of the phosphoryl group to a conserved aspartate. The resulting CheY-P can interact with the switch mechanism in the motor. This interaction causes a change in behavior, such as in direction or speed of rotation of flagella.
